Multi-process regulation > circadian clock system > evening element regulation > Evening Complex (EC)
Schrenkiella parvula, MapMan bin assignment (PLAZA 5.0)

Identifier: 27.1.6.3
Parent bin: Multi-process regulation > circadian clock system > evening element regulation
Child terms with annotated genes: Multi-process regulation > circadian clock system > evening element regulation > Evening Complex (EC) > component LUX (2); Multi-process regulation > circadian clock system > evening element regulation > Evening Complex (EC) > component ELF3 (3); Multi-process regulation > circadian clock system > evening element regulation > Evening Complex (EC) > component ELF4 (4)

Multi-process regulation > circadian clock system > evening element regulation > Evening Complex (EC) > component LUX (2):
- Sp5g15040
- Sp6g21270

Multi-process regulation > circadian clock system > evening element regulation > Evening Complex (EC) > component ELF3 (3):
Sp3g19380, Sp4g05820, SpUn0059_0010

Multi-process regulation > circadian clock system > evening element regulation > Evening Complex (EC) > component ELF4 (4):
- Sp4g12510
- Sp1g15590
- Sp5g27690
- Sp4g22370
